Organism: Spinacia oleracea
Source: PlantRegMap
Method: promoter scan with the factor's binding motif, no further support

Genes with the motif in their promoter (309):
Sp_000700_xghx, Sp_002441z83, Sp_003190_yuzg, Sp_003200_yjcq, Sp_003320_ssgy, Sp_004571z156, Sp_004800_cygj, Sp_005200_uauk, Sp_005980_fjaz, Sp_007680_qgzg, Sp_008020_rzue, Sp_008270_jieo, Sp_009880_heas, Sp_009911z514, Sp_011101z584, Sp_012260_msau, Sp_013301z648, Sp_014360_rqos, Sp_014820_stpa, Sp_016320_snea, Sp_016900_wayf, Sp_017271z768, Sp_019180_dnff, Sp_020040_jyko, Sp_023680_gwiw,
Sp_024980_uqae, Sp_026441z1016, Sp_027770_kfoa, Sp_029181z1085, Sp_029460_nxju, Sp_030200_fzcp, Sp_031250_xhih, Sp_031720_pwzj, Sp_033671z1212, Sp_033671z1213, Sp_033711z1217, Sp_034351z1336, Sp_034460_traz, Sp_034800_uikc, Sp_034920_hsit, Sp_038731z1463, Sp_039710_mfoq, Sp_041301z1536, Sp_041311z1549, Sp_041311z1551, Sp_042370_qeih, Sp_042371z1615, Sp_043150_kozh, Sp_044621z1680, Sp_045180_migo,
Sp_045240_rutg, Sp_046820_oeoa, Sp_047000_tpnx, Sp_050230_tyda, Sp_051310_jogc, Sp_051801z1886, Sp_052370_xpee, Sp_052710_kwjy, Sp_052960_tidn, Sp_053380_hqso, Sp_054560_oaqg, Sp_055301z2004, Sp_055840_ghwx, Sp_057281z2065, Sp_057690_eaaf, Sp_058721z2127, Sp_058991z2130, Sp_060810_zunj, Sp_060850_qrce, Sp_061260_tdqp, Sp_061821z2201, Sp_062730_jffp, Sp_063180_ogmh, Sp_063891z2261, Sp_063950_sani,
Sp_064020_rckn, Sp_064400_qskj, Sp_064510_ktyr, Sp_065340_qpyu, Sp_068980_zhqm, Sp_070231z2443, Sp_070251z2444, Sp_071581z2492, Sp_072110_mwiu, Sp_073321z2570, Sp_074040_muqo, Sp_075560_ojfu, Sp_076120_jsgg, Sp_076450_tcky, Sp_076630_wfdj, Sp_076641z2676, Sp_077001z2677, Sp_077690_ufcn, Sp_079261z2750, Sp_079371z2755, Sp_079740_qmqu, Sp_079810_nshq, Sp_080701z2812, Sp_081070_gzft, Sp_081121z2836,
Sp_081650_ucie, Sp_084751z3002, Sp_084760_fext, Sp_084770_uzha, Sp_085331z3018, Sp_085950_eiaf, Sp_086330_pntz, Sp_086660_qgdm, Sp_087040_qeaj, Sp_089871z3159, Sp_091180_tyzp, Sp_091240_pwza, Sp_092260_chtu, Sp_093491z3344, Sp_093680_mieu, Sp_093960_uimr, Sp_094991z3398, Sp_095340_onkh, Sp_096320_ppdq, Sp_096721z3456, Sp_097530_zjag, Sp_100620_ajry, Sp_102300_hoxn, Sp_102470_xrac, Sp_102480_rmsm,
Sp_103140_jret, Sp_103161z3739, Sp_103190_meji, Sp_103541z3750, Sp_103960_cdcp, Sp_104901z3800, Sp_106250_mxum, Sp_106591z3853, Sp_107261z3950, Sp_107261z3951, Sp_107800_nwrm, Sp_108461z4019, Sp_111130_haut, Sp_111771z4217, Sp_112680_fkwa, Sp_113090_kfyg, Sp_113410_rqtx, Sp_114481z4344, Sp_117250_ieit, Sp_121171z4608, Sp_123320_jmqe, Sp_124291z4705, Sp_124401z4711, Sp_124800_ecyg, Sp_125060_fckx,
Sp_125481z4747, Sp_126320_yfkn, Sp_126531z4806, Sp_126560_sidu, Sp_126691z4811, Sp_127091z4820, Sp_128780_dron, Sp_128980_gkjd, Sp_129870_qnfr, Sp_130060_scqo, Sp_130600_xkmz, Sp_130990_pjrm, Sp_131281z5004, Sp_132191z5045, Sp_134110_rwin, Sp_134661z5141, Sp_135100_qfgn, Sp_135210_xweq, Sp_135290_fmfy, Sp_135400_tmyk, Sp_135631z5171, Sp_136270_gdye, Sp_136580_inwm, Sp_137290_iqcy, Sp_137940_diqy,
Sp_138110_waxh, Sp_138330_kyfg, Sp_138780_caur, Sp_139981z5365, Sp_140021z5367, Sp_140510_rmrr, Sp_145411z5639, Sp_146281z5684, Sp_146550_atat, Sp_146560_hfna, Sp_149961z5894, Sp_150030_figq, Sp_150970_zxfo, Sp_151490_qcxd, Sp_151861z5994, Sp_152930_mcgx, Sp_153730_kqgq, Sp_154841z6136, Sp_154950_wzqf, Sp_156530_jfmn, Sp_157771z6402, Sp_158311z6437, Sp_158410_ckcj, Sp_158811z6490, Sp_159131z6526,
Sp_160030_noeh, Sp_160341z6595, Sp_160460_eggs, Sp_160741z6627, Sp_161390_ypqi, Sp_161450_kufs, Sp_162040_jsfq, Sp_162231z6690, Sp_162830_hwkg, Sp_162861z6717, Sp_164111z6850, Sp_164380_hjyw, Sp_165940_qysy, Sp_166081z7233, Sp_167271z7319, Sp_167411z7343, Sp_167470_dwzk, Sp_167710_zhhd, Sp_168080_wtoh, Sp_168620_qsir, Sp_169900_cter, Sp_171550_puwo, Sp_171851z7681, Sp_172350_xysh, Sp_172911z7743,
Sp_174590_dcro, Sp_174711z7918, Sp_174950_djxy, Sp_175100_qmuw, Sp_175390_itja, Sp_177460_xmja, Sp_178010_gpry, Sp_178480_arcj, Sp_179010_tzkr, Sp_179331z8187, Sp_179460_pkko, Sp_179871z8249, Sp_183251z8676, Sp_184121z8863, Sp_184370_hzxn, Sp_185111z8960, Sp_185781z8998, Sp_186360_ofix, Sp_187820_snmf, Sp_187961z9228, Sp_187961z9229, Sp_188581z9277, Sp_188820_kmxe, Sp_189281z9383, Sp_189731z9490,
Sp_189731z9500, Sp_191621z9746, Sp_192141z9772, Sp_192370_pppg, Sp_192441z9807, Sp_193280_taaj, Sp_193801z10034, Sp_195150_cngu, Sp_195160_iwhq, Sp_196821z10394, Sp_197311z10446, Sp_197801z10596, Sp_198641z10681, Sp_198901z10705, Sp_199040_qkgn, Sp_199041z10727, Sp_199211z10766, Sp_199700_wqky, Sp_200120_yeti, Sp_200531z11013, Sp_200961z11048, Sp_201600_rnxf, Sp_202411z11213, Sp_202861z11257, Sp_202931z11449,
Sp_202931z11450, Sp_204301z11712, Sp_205681z11950, Sp_205730_fwzx, Sp_206790_wpjf, Sp_207211z12143, Sp_207260_dadd, Sp_207801z12242, Sp_208041z12630, Sp_208141z12941, Sp_208211z13232, Sp_208231z13301, Sp_208261z13632, Sp_208351z13727, Sp_208351z13728, Sp_208441z13999, Sp_208471z14072, Sp_208490_ggus, Sp_208521z14236, Sp_208571z14427, Sp_208591z14576, Sp_209071z15720, Sp_209101z15763, Sp_209621z16395, Sp_210051z16804,
Sp_210060_jcuq, Sp_210070_xtct, Sp_210900_yzmj, Sp_211711z17673, Sp_211821z17715, Sp_212380_htei, Sp_212551z17995, Sp_212830_ytuc, Sp_215940_ngsq

Regulon: Sp_028020_doqm targets
